Organism: Phyllobacterium pellucidum. Proteins placed by automatic annotation (unreviewed entries).

Member: 6-carboxytetrahydropterin synthase (EC 4.1.2.50). Genes: HQ945_15370 (A0A849VWK4)
  7,8-dihydroneopterin 3'-triphosphate + H2O = 6-carboxy-5,6,7,8-tetrahydropterin + triphosphate + acetaldehyde + 2 H(+) [RHEA:27966]
Member: 7-carboxy-7-deazaguanine synthase (EC 4.3.99.3). Genes: queE (HQ945_15365, A0A849VSN4)
  6-carboxy-5,6,7,8-tetrahydropterin + H(+) = 7-carboxy-7-carbaguanine + NH4(+) [RHEA:27974]
Member: 7-cyano-7-deazaguanine synthase (EC 6.3.4.20). Genes: queC (HQ945_15360, A0A849VRK1)
  7-carboxy-7-carbaguanine + NH4(+) + 2 ATP = 7-cyano-7-carbaguanine + 2 AMP + 2 diphosphate + 2 H(+) [RHEA:27982]

Pathway: 7-cyano-7-deazaguanine biosynthesis (purine metabolism) in Phyllobacterium pellucidum.
